# LOC105036747 targets

Organism: Elaeis guineensis
Source: PlantRegMap
Method: promoter scan with the factor's binding motif, no further support

Genes with the motif in their promoter (478):
LOC105032031, LOC105032067, LOC105032201, LOC105032278, LOC105032385, LOC105032454, LOC105032584, LOC105032700, LOC105032778, LOC105032826, LOC105032894, LOC105032959, LOC105033057, LOC105033080, LOC105033108, LOC105033166, LOC105033216, LOC105033285, LOC105033336, LOC105033350, LOC105033405, LOC105033432, LOC105033612, LOC105033736, LOC105033798,
LOC105033828, LOC105033845, LOC105033893, LOC105033931, LOC105033944, LOC105033947, LOC105033994, LOC105034085, LOC105034086, LOC105034091, LOC105034174, LOC105034198, LOC105034286, LOC105034397, LOC105034424, LOC105034506, LOC105034559, LOC105034608, LOC105034620, LOC105034622, LOC105034624, LOC105034692, LOC105034732, LOC105034744, LOC105034786,
LOC105034854, LOC105034917, LOC105034930, LOC105034959, LOC105035004, LOC105035011, LOC105035025, LOC105035039, LOC105035050, LOC105035068, LOC105035085, LOC105035261, LOC105035374, LOC105035553, LOC105035572, LOC105035665, LOC105035875, LOC105035918, LOC105035919, LOC105035991, LOC105036033, LOC105036059, LOC105036060, LOC105036097, LOC105036411,
LOC105036412, LOC105036439, LOC105036488, LOC105036565, LOC105036607, LOC105036639, LOC105036998, LOC105037034, LOC105037172, LOC105037249, LOC105037297, LOC105037330, LOC105037427, LOC105037468, LOC105037502, LOC105037652, LOC105037692, LOC105037768, LOC105037781, LOC105037884, LOC105037927, LOC105037931, LOC105037936, LOC105038132, LOC105038154,
LOC105038193, LOC105038251, LOC105038382, LOC105038539, LOC105038734, LOC105038858, LOC105038889, LOC105038954, LOC105039007, LOC105039036, LOC105039054, LOC105039098, LOC105039101, LOC105039301, LOC105039335, LOC105039348, LOC105039355, LOC105039486, LOC105039529, LOC105039607, LOC105039637, LOC105039639, LOC105039651, LOC105039659, LOC105039702,
LOC105039725, LOC105039737, LOC105039831, LOC105039837, LOC105039869, LOC105039881, LOC105039939, LOC105039947, LOC105040099, LOC105040167, LOC105040180, LOC105040216, LOC105040410, LOC105040550, LOC105040553, LOC105040669, LOC105040732, LOC105040767, LOC105040769, LOC105040777, LOC105040931, LOC105040953, LOC105040957, LOC105041002, LOC105041021,
LOC105041038, LOC105041103, LOC105041105, LOC105041177, LOC105041188, LOC105041220, LOC105041344, LOC105041389, LOC105041405, LOC105041448, LOC105041551, LOC105041609, LOC105041709, LOC105041756, LOC105041791, LOC105041917, LOC105042030, LOC105042070, LOC105042121, LOC105042144, LOC105042214, LOC105042229, LOC105042255, LOC105042267, LOC105042299,
LOC105042458, LOC105042488, LOC105042528, LOC105042593, LOC105042621, LOC105042708, LOC105042747, LOC105042788, LOC105042979, LOC105043026, LOC105043065, LOC105043099, LOC105043161, LOC105043393, LOC105043453, LOC105043547, LOC105043672, LOC105043871, LOC105043969, LOC105044034, LOC105044185, LOC105044195, LOC105044206, LOC105044250, LOC105044364,
LOC105044374, LOC105044500, LOC105044513, LOC105044579, LOC105044622, LOC105044665, LOC105044681, LOC105044685, LOC105044803, LOC105044874, LOC105044918, LOC105044978, LOC105044986, LOC105045055, LOC105045105, LOC105045222, LOC105045277, LOC105045528, LOC105045698, LOC105045797, LOC105045952, LOC105045981, LOC105046046, LOC105046055, LOC105046067,
LOC105046150, LOC105046196, LOC105046231, LOC105046255, LOC105046318, LOC105046344, LOC105046369, LOC105046532, LOC105046569, LOC105046658, LOC105046923, LOC105046931, LOC105046965, LOC105046975, LOC105046984, LOC105047032, LOC105047321, LOC105047372, LOC105047389, LOC105047547, LOC105047548, LOC105047570, LOC105047678, LOC105047743, LOC105047804,
LOC105047870, LOC105047908, LOC105047968, LOC105047975, LOC105047980, LOC105047982, LOC105048063, LOC105048070, LOC105048143, LOC105048193, LOC105048211, LOC105048276, LOC105048387, LOC105048455, LOC105048459, LOC105048477, LOC105048582, LOC105048644, LOC105048653, LOC105048685, LOC105048759, LOC105048829, LOC105048850, LOC105049005, LOC105049026,
LOC105049087, LOC105049163, LOC105049172, LOC105049191, LOC105049404, LOC105049442, LOC105049609, LOC105049695, LOC105049701, LOC105049957, LOC105050068, LOC105050122, LOC105050202, LOC105050213, LOC105050272, LOC105050283, LOC105050420, LOC105050495, LOC105050496, LOC105050561, LOC105050608, LOC105050634, LOC105050926, LOC105050945, LOC105050953,
LOC105050955, LOC105051031, LOC105051249, LOC105051349, LOC105051389, LOC105051399, LOC105051508, LOC105051534, LOC105051610, LOC105051622, LOC105051624, LOC105051658, LOC105051835, LOC105051890, LOC105051946, LOC105051947, LOC105052057, LOC105052075, LOC105052108, LOC105052112, LOC105052192, LOC105052274, LOC105052352, LOC105052398, LOC105052549,
LOC105052558, LOC105052571, LOC105052588, LOC105052798, LOC105052825, LOC105052837, LOC105052942, LOC105052962, LOC105053000, LOC105053034, LOC105053050, LOC105053117, LOC105053164, LOC105053274, LOC105053361, LOC105053414, LOC105053578, LOC105053639, LOC105053661, LOC105053723, LOC105053739, LOC105053805, LOC105053957, LOC105053972, LOC105054036,
LOC105054102, LOC105054340, LOC105054344, LOC105054394, LOC105054417, LOC105054502, LOC105054549, LOC105054645, LOC105054646, LOC105054647, LOC105054651, LOC105054699, LOC105054716, LOC105054738, LOC105054763, LOC105054775, LOC105054833, LOC105055097, LOC105055241, LOC105055272, LOC105055334, LOC105055446, LOC105055531, LOC105055545, LOC105055565,
LOC105055641, LOC105055662, LOC105055844, LOC105055878, LOC105055892, LOC105055918, LOC105055936, LOC105056064, LOC105056065, LOC105056101, LOC105056123, LOC105056253, LOC105056272, LOC105056310, LOC105056379, LOC105056386, LOC105056583, LOC105056584, LOC105056589, LOC105056626, LOC105056656, LOC105056675, LOC105056751, LOC105056759, LOC105056782,
LOC105057012, LOC105057138, LOC105057237, LOC105057246, LOC105057273, LOC105057313, LOC105057449, LOC105057500, LOC105057551, LOC105057595, LOC105057645, LOC105057695, LOC105057710, LOC105058007, LOC105058012, LOC105058049, LOC105058128, LOC105058164, LOC105058303, LOC105058386, LOC105058471, LOC105058473, LOC105058515, LOC105058599, LOC105058603,
LOC105058737, LOC105058757, LOC105058805, LOC105058934, LOC105059017, LOC105059050, LOC105059071, LOC105059155, LOC105059199, LOC105059229, LOC105059296, LOC105059412, LOC105059417, LOC105059534, LOC105059635, LOC105059827, LOC105059927, LOC105059930, LOC105059932, LOC105059990, LOC105060081, LOC105060117, LOC105060146, LOC105060184, LOC105060196,
LOC105060242, LOC105060506, LOC105060523, LOC105060529, LOC105060751, LOC105060850, LOC105060925, LOC105061002, LOC105061023, LOC105061043, LOC105061059, LOC105061076, LOC105061106, LOC105061112, LOC105061119, LOC105061159, LOC105061361, LOC105061385, LOC105061412, LOC105061423, LOC105061433, LOC105061527, LOC105061580, petA, TRNAG-GCC,
TRNAK-UUU, TRNAP-AGG, TRNAV-AAC

Product: zinc finger protein ZAT5
